Lipid metabolism > lipid trafficking > endoplasmic reticulum-plastid lipid transfer > phospholipid transverse translocation > ALA-ALIS flippase complex > P4-type ATPase component ALA
Lolium perenne, MapMan bin assignment (PLAZA 5.0)

Identifier: 5.8.2.1.1.1
Parent bin: Lipid metabolism > lipid trafficking > endoplasmic reticulum-plastid lipid transfer > phospholipid transverse translocation > ALA-ALIS flippase complex

Genes assigned to this bin (12):
V3.Lp_chr1_0G142, V3.Lp_chr1_0G7074, V3.Lp_chr2_0G14296, V3.Lp_chr2_0G436, V3.Lp_chr2_0G6742, V3.Lp_chr3_0G10666, V3.Lp_chr4_0G21030, V3.Lp_chr4_0G21346, V3.Lp_chr4_0G21348, V3.Lp_chr7_0.1G3300, V3.Lp_chr7_0.1G6084, V3.Lp_chr7_0.1G9350
